Coenzyme A biosynthesis in Cystobacter fuscus DSM 2262

Class: Cofactor biosynthesis. Proteins placed by automatic annotation (unreviewed entries).

Sub-pathway: CoA from (R)-pantothenate
Step 1 of 5: pantothenate kinase (EC 2.7.1.33). Genes: coaA (D187_010241, S9PGW5), coaX (D187_009832, S9QKW4)
  (R)-pantothenate + ATP = (R)-4'-phosphopantothenate + ADP + H(+) [RHEA:16373]
Step 3 of 5: phosphopantothenoylcysteine decarboxylase (EC 4.1.1.36); phosphopantothenate--cysteine ligase (CTP) (EC 6.3.2.5). Genes: coaBC (D187_007058, S9Q7J6)
  N-[(R)-4-phosphopantothenoyl]-L-cysteine + H(+) = (R)-4'-phosphopantetheine + CO2 [RHEA:16793]
  (R)-4'-phosphopantothenate + L-cysteine + CTP = N-[(R)-4-phosphopantothenoyl]-L-cysteine + CMP + diphosphate + H(+) [RHEA:19397]
Step 4 of 5: pantetheine-phosphate adenylyltransferase (EC 2.7.7.3). Genes: coaD (D187_007204, S9NX28)
  (R)-4'-phosphopantetheine + ATP + H(+) = 3'-dephospho-CoA + diphosphate [RHEA:19801]
Step 5 of 5: dephospho-CoA kinase (EC 2.7.1.24). Genes: coaE (D187_009156, S9NTS9)
  3'-dephospho-CoA + ATP = ADP + CoA + H(+) [RHEA:18245]
